Organism: Enterovirga aerilata. Proteins placed by automatic annotation (unreviewed entries).

Sub-pathway: succinyl-CoA from propanoyl-CoA
Step 1 of 3: propionyl-CoA carboxylase (EC 6.4.1.3). Genes: HJG44_10960 (A0A849HZD3)
  propanoyl-CoA + hydrogencarbonate + ATP = (S)-methylmalonyl-CoA + ADP + phosphate + H(+) [RHEA:23720]

Pathway: propanoyl-CoA degradation (metabolic intermediate metabolism) in Enterovirga aerilata.
